Glycolysis in Roseobacter denitrificans OCh 114

Class: Carbohydrate degradation. Proteins placed by automatic annotation (unreviewed entries).

Sub-pathway: D-glyceraldehyde 3-phosphate from glycerone phosphate
Step 1 of 1: triose-phosphate isomerase (EC 5.3.1.1). Genes: tpiA (RD1_3625, Q162J0), tpiA (RD1_2961, Q164W2)
  D-glyceraldehyde 3-phosphate = dihydroxyacetone phosphate [RHEA:18585]

Sub-pathway: pyruvate from D-glyceraldehyde 3-phosphate
Step 5 of 5: pyruvate kinase (EC 2.7.1.40). Genes: pyk (RD1_1007, Q16BH1)
  pyruvate + ATP = phosphoenolpyruvate + ADP + H(+) [RHEA:18157]

Not placed at a step:
Other members. Genes: fda (RD1_2270, Q167I7)
